A KEGG organism pathway
Organism: Gordonia mangrovi (Prokaryotes > Bacteria > Actinomycetota > Gordonia)
Derived from the reference map by orthology, which does not show that the pathway is active here.

## Reactions
Propanoyl-CoA <=> Propenoyl-CoA. Propanoyl-CoA + Oxygen <=> Propenoyl-CoA + Hydrogen peroxide (R12356, EC 1.3.3.6). Catalysed by acyl-CoA oxidase: NWF22_05685.
Propenoyl-CoA <=> 3-Hydroxypropionyl-CoA. 3-Hydroxypropionyl-CoA <=> Propenoyl-CoA + H2O (R03045, EC 4.2.1.17). Catalysed by enoyl-CoA hydratase: NWF22_01360, NWF22_15270; 3-hydroxyacyl-CoA dehydrogenase / enoyl-CoA hydratase / 3-hydroxybutyryl-CoA epimerase: NWF22_12740.
3-Oxopropanoate => Acetyl-CoA. 3-Oxopropanoate + CoA + NAD+ <=> Acetyl-CoA + CO2 + NADH + H+ (R00705, EC 1.2.1.18, 1.2.1.27). Catalysed by malonate-semialdehyde dehydrogenase (acetylating) / methylmalonate-semialdehyde dehydrogenase: NWF22_02890, NWF22_03995.
3-Oxopropanoate => Acetyl-CoA. 3-Oxopropanoate + CoA + NADP+ <=> Acetyl-CoA + CO2 + NADPH + H+ (R00706, EC 1.2.1.18). Catalysed by malonate-semialdehyde dehydrogenase (acetylating) / methylmalonate-semialdehyde dehydrogenase: NWF22_02890, NWF22_03995.
beta-Alanine <=> 3-Oxopropanoate. beta-Alanine + 2-Oxoglutarate <=> 3-Oxopropanoate + L-Glutamate (R00908, EC 2.6.1.19, 2.6.1.55). Catalysed by 4-aminobutyrate aminotransferase: NWF22_06850; 4-aminobutyrate aminotransferase / (S)-3-amino-2-methylpropionate transaminase / 5-aminovalerate transaminase: gabT (NWF22_05650); taurine---2-oxoglutarate transaminase: NWF22_14440.
beta-Alanine => Pantothenate. ATP + (R)-Pantoate + beta-Alanine <=> AMP + Diphosphate + Pantothenate (R02473, EC 6.3.2.1). Catalysed by pantoate--beta-alanine ligase: panC (NWF22_06510).
L-Aspartate => beta-Alanine. L-Aspartate <=> beta-Alanine + CO2 (R00489, EC 4.1.1.11, 4.1.1.15). Catalysed by aspartate 1-decarboxylase: NWF22_06505; glutamate decarboxylase: NWF22_02095.
3-Ureidopropionate <=> beta-Alanine. 3-Ureidopropionate + H2O <=> beta-Alanine + CO2 + Ammonia (R00905, EC 3.5.1.6). Catalysed by beta-ureidopropionase / N-carbamoyl-L-amino-acid hydrolase: NWF22_12075.
3-Aminopropanal => beta-Alanine. 3-Aminopropanal + NAD+ + H2O <=> beta-Alanine + NADH + H+ (R00904, EC 1.2.1.3). Catalysed by aldehyde dehydrogenase (NAD+): NWF22_03815, NWF22_06200, NWF22_08915, NWF22_09090, NWF22_14520, NWF22_15035, NWF22_15495, NWF22_16660, NWF22_18325, NWF22_22750.
4-Aminobutyraldehyde => 4-Aminobutanoate. 4-Aminobutyraldehyde + NAD+ + H2O <=> 4-Aminobutanoate + NADH + H+ (R02549, EC 1.2.1.3). Catalysed by aldehyde dehydrogenase (NAD+): NWF22_03815, NWF22_06200, NWF22_08915, NWF22_09090, NWF22_14520, NWF22_15035, NWF22_15495, NWF22_16660, NWF22_18325, NWF22_22750.
1,3-Diaminopropane => 3-Aminopropanal. 1,3-Diaminopropane + Oxygen + H2O <=> 3-Aminopropanal + Ammonia + Hydrogen peroxide (R03139, EC 1.4.3.21). Catalysed by primary-amine oxidase: NWF22_19945.

This pathway is beta-Alanine metabolism - Gordonia mangrovi.
KEGG pathway gmg00410
Class: Metabolism > Metabolism of other amino acids
